Organism: Cognatishimia maritima. Proteins placed by automatic annotation (unreviewed entries).

Member: glutathione gamma-glutamate hydrolase (EC 3.4.19.13); gamma-glutamyltransferase (EC 2.3.2.2). Genes: SAMN04488044_2527 (A0A1M5SYN6)
  glutathione + H2O = L-cysteinylglycine + L-glutamate [RHEA:28807]
  an N-terminal (5-L-glutamyl)-[peptide] + an alpha-amino acid = 5-L-glutamyl amino acid + an N-terminal L-alpha-aminoacyl-[peptide] [RHEA:23904]
  an S-substituted glutathione + H2O = an S-substituted L-cysteinylglycine + L-glutamate [RHEA:59468]

Pathway: glutathione metabolism (sulfur metabolism) in Cognatishimia maritima.
